Organism: Rattus norvegicus (translated from human by orthology)
Modification: phosphorylation
Evidence: text mining, prediction, high-throughput screens or automatic expansion of pathway diagrams; not curated as such by hand; the effect may be indirect

Proteins and sites reported downstream:
- Eif4enif1: Ser301 [PhosphoNetworks]
- Nfatc3: Tyr230 [PhosphoNetworks]; Ser360 [PhosphoNetworks]
- Npm1: Thr46 [PhosphoNetworks]; Tyr67 [PhosphoNetworks]; Ser139 [PhosphoNetworks]
- Pcm1: Ser116 [PhosphoNetworks]
- Stip1: Tyr354 [PhosphoNetworks]

Upstream protein: Tnni3k